# Glycerophospholipid metabolism - Rhizobium lentis
KEGG pathway rln00564
Organism: Rhizobium lentis (Prokaryotes > Bacteria > Alphaproteobacteria > Rhizobium)
Projected from a reference pathway through KEGG orthologs, so not all of it need apply to this organism.
Class: Metabolism > Lipid metabolism

Phosphatidylcholine (PC) biosynthesis, PE => PC (module M00091, complete in this genome):
(1) Phosphatidylethanolamine => Phosphatidyl-N-methylethanolamine. S-Adenosyl-L-methionine + Phosphatidylethanolamine <=> S-Adenosyl-L-homocysteine + Phosphatidyl-N-methylethanolamine (R02056, EC 2.1.1.17). Catalysed by phosphatidylethanolamine/phosphatidyl-N-methylethanolamine N-methyltransferase: J0663_10335, J0663_10995, J0663_14820, J0663_26980.
(2) Phosphatidyl-N-methylethanolamine => Phosphatidyl-N-dimethylethanolamine. S-Adenosyl-L-methionine + Phosphatidyl-N-methylethanolamine <=> S-Adenosyl-L-homocysteine + Phosphatidyl-N-dimethylethanolamine (R03424, EC 2.1.1.71). Catalysed by phosphatidylethanolamine/phosphatidyl-N-methylethanolamine N-methyltransferase: J0663_10335, J0663_10995, J0663_14820, J0663_26980.
(3) Phosphatidyl-N-dimethylethanolamine => Phosphatidylcholine. S-Adenosyl-L-methionine + Phosphatidyl-N-dimethylethanolamine <=> S-Adenosyl-L-homocysteine + Phosphatidylcholine (R01320, EC 2.1.1.71). Catalysed by phosphatidylethanolamine/phosphatidyl-N-methylethanolamine N-methyltransferase: J0663_10335, J0663_10995, J0663_14820, J0663_26980.

Phosphatidylethanolamine (PE) biosynthesis, PA => PS => PE (module M00093, complete in this genome):
(1) Phosphatidate => CDP-diacylglycerol. CTP + Phosphatidate <=> Diphosphate + CDP-diacylglycerol (R01799, EC 2.7.7.41). Catalysed by phosphatidate cytidylyltransferase: J0663_18990, J0663_22405.
(2) CDP-diacylglycerol => Phosphatidylserine. CDP-diacylglycerol + L-Serine <=> CMP + Phosphatidylserine (R01800, EC 2.7.8.8). Catalysed by CDP-diacylglycerol---serine O-phosphatidyltransferase: pssA (J0663_15985).
(3) Phosphatidylserine => Phosphatidylethanolamine. Phosphatidylserine <=> Phosphatidylethanolamine + CO2 (R02055, EC 4.1.1.65). Catalysed by phosphatidylserine decarboxylase: J0663_15990.

Further reactions:
* Phosphatidylcholine => Phosphatidate. Phosphatidylcholine + H2O <=> Phosphatidate + Choline (R01310, EC 3.1.4.4). Catalysed by phospholipase D1/2: J0663_23145.
* 1,2-Diacyl-sn-glycerol => Phosphatidate. ATP + 1,2-Diacyl-sn-glycerol <=> ADP + Phosphatidate (R02240, EC 2.7.1.107). Catalysed by diacylglycerol kinase (ATP): J0663_21820.
* 1,2-Diacyl-sn-glycerol => Diacylglycerylhomoserine. 1,2-Diacyl-sn-glycerol + S-Adenosyl-L-methionine <=> Diacylglycerylhomoserine + 5'-Methylthioadenosine (R09072). Catalysed by S-adenosylmethionine-diacylglycerol 3-amino-3-carboxypropyl transferase: J0663_01850.
* Diacylglycerylhomoserine => Diacylglyceryl-N,N,N-trimethylhomoserine. Diacylglycerylhomoserine + 3 S-Adenosyl-L-methionine <=> Diacylglyceryl-N,N,N-trimethylhomoserine + 3 S-Adenosyl-L-homocysteine (R09073). Catalysed by S-adenosylmethionine-diacylgycerolhomoserine-N-methlytransferase: J0663_01855.
* sn-Glycero-3-phosphocholine => sn-Glycerol 3-phosphate + Choline. sn-Glycero-3-phosphocholine + H2O <=> Choline + sn-Glycerol 3-phosphate (R01030, EC 3.1.4.46). Catalysed by glycerophosphoryl diester phosphodiesterase: J0663_01240, J0663_14530, J0663_22615, J0663_28650.
* sn-Glycerol 3-phosphate <=> Glycerone phosphate. sn-Glycerol 3-phosphate + NAD+ <=> Glycerone phosphate + NADH + H+ (R00842, EC 1.1.1.94). Catalysed by glycerol-3-phosphate dehydrogenase (NAD(P)+): J0663_07480.
* 1-Acyl-sn-glycerol 3-phosphate => Phosphatidate. Phosphatidate + CoA <=> 1-Acyl-sn-glycerol 3-phosphate + Acyl-CoA (R02241, EC 2.3.1.51). Catalysed by 1-acyl-sn-glycerol-3-phosphate acyltransferase: J0663_06955.
* sn-Glycerol 3-phosphate <=> Glycerone phosphate. sn-Glycerol 3-phosphate + NADP+ <=> Glycerone phosphate + NADPH + H+ (R00844, EC 1.1.1.94). Catalysed by glycerol-3-phosphate dehydrogenase (NAD(P)+): J0663_07480.
* sn-Glycerol 3-phosphate <=> Glycerone phosphate. sn-Glycerol 3-phosphate + FAD <=> Glycerone phosphate + FADH2 (R00848, EC 1.1.5.3). Catalysed by glycerol-3-phosphate dehydrogenase: glpD (J0663_26025).
* sn-Glycerol 3-phosphate => 1-Acyl-sn-glycerol 3-phosphate. Acyl phosphate + sn-Glycerol 3-phosphate <=> 1-Acyl-sn-glycerol 3-phosphate + Orthophosphate (R12241, EC 2.3.1.275). Catalysed by acyl phosphate:glycerol-3-phosphate acyltransferase: plsY (J0663_17130).
* Phosphatidylethanolamine => Phosphatidate. Phosphatidylethanolamine + H2O <=> Ethanolamine + Phosphatidate (R02051, EC 3.1.4.4). Catalysed by phospholipase D1/2: J0663_23145.
* sn-Glycero-3-phosphoethanolamine => Ethanolamine + sn-Glycerol 3-phosphate. sn-Glycero-3-phosphoethanolamine + H2O <=> Ethanolamine + sn-Glycerol 3-phosphate (R01470, EC 3.1.4.46). Catalysed by glycerophosphoryl diester phosphodiesterase: J0663_01240, J0663_14530, J0663_22615, J0663_28650.
* 2-Acyl-sn-glycero-3-phosphoethanolamine => Phosphatidylethanolamine. Acyl-[acyl-carrier protein] + 2-Acyl-sn-glycero-3-phosphoethanolamine <=> Acyl-carrier protein + Phosphatidylethanolamine (R04864, EC 2.3.1.40). Catalysed by acyl-[acyl-carrier-protein]-phospholipid O-acyltransferase / long-chain-fatty-acid--[acyl-carrier-protein] ligase: J0663_13790.
* CDP-diacylglycerol => Phosphatidylglycerophosphate. CDP-diacylglycerol + sn-Glycerol 3-phosphate <=> CMP + Phosphatidylglycerophosphate (R01801, EC 2.7.8.5). Catalysed by CDP-diacylglycerol---glycerol-3-phosphate 3-phosphatidyltransferase: pgsA (J0663_16325).
* Phosphatidylglycerol => Cardiolipin. 2 Phosphatidylglycerol <=> Cardiolipin + Glycerol (R07390, EC 2.7.8.-). Catalysed by cardiolipin synthase A/B: J0663_27815.
* CDP-diacylglycerol => Phosphatidylcholine. CDP-diacylglycerol + Choline <=> CMP + Phosphatidylcholine (R05794, EC 2.7.8.24). Catalysed by phosphatidylcholine synthase: pcs (J0663_19800).

Other genes on the map:
* J0663_05745: alpha/beta hydrolase [K01048; EC 3.1.1.5]

Modules complete in this genome:
* Phosphatidylcholine (PC) biosynthesis, PE => PC (M00091)
* Phosphatidylethanolamine (PE) biosynthesis, PA => PS => PE (M00093)
